Pathway: Caffeine metabolism - Temnothorax americanus
KEGG pathway tame00232
Organism: Temnothorax americanus (Eukaryotes > Animals > Insects > Hymenoptera)
The steps and any description are KEGG's general ones. This genome's genes are matched to them by orthology.
Only part of this genome's gene assignments is listed here.
Class: Metabolism > Biosynthesis of other secondary metabolites

## Reactions
* 1,3,7-Trimethyluric acid => 3,6,8-Trimethylallantoin. 1,3,7-Trimethyluric acid + Oxygen + 2 H2O <=> 3,6,8-Trimethylallantoin + CO2 + Hydrogen peroxide (R07981, EC 1.7.3.3). Catalysed by urate oxidase: 143903981.
